Sphingolipid metabolism - Lachancea thermotolerans
KEGG pathway lth00600
Organism: Lachancea thermotolerans (Eukaryotes > Fungi > Ascomycetes > Saccharomycetes)
The steps and any description are KEGG's general ones. This genome's genes are matched to them by orthology.
Class: Metabolism > Lipid metabolism

Ceramide biosynthesis (module M00094, complete in this genome):
1. Palmitoyl-CoA + L-Serine => 3-Dehydrosphinganine. Palmitoyl-CoA + L-Serine <=> 3-Dehydrosphinganine + CoA + CO2 (R01281, EC 2.3.1.50). Catalysed by serine palmitoyltransferase: KLTH0B09306g, KLTH0H07920g.
2. 3-Dehydrosphinganine => Sphinganine. Sphinganine + NADP+ <=> 3-Dehydrosphinganine + NADPH + H+ (R02978, EC 1.1.1.102). Catalysed by 3-dehydrosphinganine reductase: KLTH0H10780g.
3. Sphinganine => Dihydroceramide. Acyl-CoA + Sphinganine <=> CoA + Dihydroceramide (R06517, EC 2.3.1.297). Catalysed by very-long-chain ceramide synthase: KLTH0D06116g, KLTH0G10582g.
4. Dihydroceramide => N-Acylsphingosine. Dihydroceramide + 2 Ferrocytochrome b5 + Oxygen + 2 H+ <=> N-Acylsphingosine + 2 Ferricytochrome b5 + 2 H2O (R06519, EC 1.14.19.17). Catalysed by sphingolipid 4-desaturase/C4-monooxygenase: KLTH0C07282g.

Sphingosine degradation (module M00100, complete in this genome):
1. Sphingosine => Sphingosine 1-phosphate. Sphingosine + ATP <=> Sphingosine 1-phosphate + ADP (R01926, EC 2.7.1.91). Catalysed by sphingosine kinase: KLTH0C10406g.
2. Sphingosine 1-phosphate => Ethanolamine phosphate. Sphingosine 1-phosphate <=> Ethanolamine phosphate + Hexadecenal (R06516, EC 4.1.2.27). Catalysed by sphinganine-1-phosphate aldolase: KLTH0G06182g.

Further reactions:
* N-Acylsphingosine => Glucosylceramide. UDP-glucose + N-Acylsphingosine <=> UDP + Glucosylceramide (R01497, EC 2.4.1.80). Catalysed by ceramide glucosyltransferase: KLTH0F15554g.
* Dihydroceramide => Sphinganine. Dihydroceramide + H2O <=> Fatty acid + Sphinganine (R06518, EC 3.5.1.23). Catalysed by dihydroceramidase: KLTH0E13112g.
* Sphinganine => Sphinganine 1-phosphate. ATP + Sphinganine <=> ADP + Sphinganine 1-phosphate (R02976, EC 2.7.1.91). Catalysed by sphingosine kinase: KLTH0C10406g.
* Sphinganine 1-phosphate => Ethanolamine phosphate. Sphinganine 1-phosphate <=> Ethanolamine phosphate + Hexadecanal (R02464, EC 4.1.2.27). Catalysed by sphinganine-1-phosphate aldolase: KLTH0G06182g.
* Sphinganine 1-phosphate => Sphinganine. Sphinganine 1-phosphate + H2O <=> Sphinganine + Orthophosphate (R06520, EC 3.1.3.4, 3.1.3.-). Catalysed by dihydrosphingosine 1-phosphate phosphatase: KLTH0F05742g.
* Sphinganine => Phytosphingosine. Sphinganine + 2 Ferrocytochrome b5 + Oxygen + 2 H+ <=> Phytosphingosine + 2 Ferricytochrome b5 + H2O (R06525, EC 1.14.18.5). Catalysed by sphinganine C4-monooxygenase: KLTH0G06094g.
* Phytosphingosine => Phytoceramide. C26-CoA + Phytosphingosine <=> CoA + Phytoceramide (R06527, EC 2.3.1.297). Catalysed by very-long-chain ceramide synthase: KLTH0D06116g, KLTH0G10582g.
* Dihydroceramide => Phytoceramide. Dihydroceramide + 2 Ferrocytochrome b5 + Oxygen + 2 H+ <=> Phytoceramide + 2 Ferricytochrome b5 + H2O (R06526, EC 1.14.18.5). Catalysed by sphinganine C4-monooxygenase: KLTH0G06094g.
* Sphingomyelin => N-Acylsphingosine. Sphingomyelin + H2O <=> N-Acylsphingosine + Choline phosphate (R02541, EC 3.1.4.12). Catalysed by sphingomyelin phosphodiesterase: KLTH0E00638g; sphingomyelin phosphodiesterase 2: KLTH0F02090g.

Modules complete in this genome:
* Sphingosine degradation (M00100)
* Ceramide biosynthesis (M00094)
